# Phospholipase D signaling pathway - Microcebus murinus (gray mouse lemur)
KEGG pathway mmur04072
Organism: Microcebus murinus (gray mouse lemur) (Eukaryotes > Animals > Mammals > Primates)
Genes are placed on KEGG's reference pathway by orthology. The organism may not use every step.
Class: Environmental Information Processing > Signal transduction

## Interactions and regulation (reference wiring, genes placed by orthology)
  Key: -> activation, -| inhibition, => induced expression, =| repressed expression, --- binding, -+- dissociation, ..> indirect effect, -/- lost interaction, ... state change.
  EGF -> EGFR group (EGFR, PDGFRA, PDGFRB, KIT, INSR)
  EGFR group -> GRB2; SHC1 group (SHC1, SHC2, SHC3, SHC4); GAB1/GAB2/105858786 [GAB2]; PTPN11; PIK3CA group (PIK3CA, PIK3CB, PIK3CD, PIK3R2, PIK3R3, PIK3R1)
  SHC1 group -> SOS2/SOS1
  SOS2/SOS1 -> HRAS group (HRAS, KRAS, NRAS, MRAS, RRAS, RRAS2)
  HRAS group -> RALGDS
  RALGDS -> RALA/RALB
  RALA/RALB -> PLD1/PLD2
  PLD1/PLD2 -> Phosphatidate
  Phosphatidate -> MTOR; SPHK2/SPHK1; RAF1; PIP5K1B/PIP5K1A/PIP5K1C
  RAF1 -> MAP2K1/MAP2K2 (phosphorylation)
  MAP2K1/MAP2K2 -> MAPK6/MAPK3/MAPK1 (phosphorylation)
  SPHK2/SPHK1 -> Sphingosine 1-phosphate
  PIP5K1B/PIP5K1A/PIP5K1C -> 1-Phosphatidyl-D-myo-inositol 4,5-bisphosphate
  1-Phosphatidyl-D-myo-inositol 4,5-bisphosphate -> PLD1/PLD2
  GRB2 -> SOS2/SOS1
  PTPN11 -> SOS2/SOS1
  GAB1/GAB2/105858786 [GAB2] -> SOS2/SOS1
  PIK3CA group -> Phosphatidylinositol-3,4,5-trisphosphate
  Phosphatidylinositol-3,4,5-trisphosphate -> AKT1/AKT3/AKT2; ARF1/ARF6/105863667 [ARF1_2]; RHOA/105881031 [RHOA]
  AKT1/AKT3/AKT2 -| TSC1/TSC2 (phosphorylation)
  TSC1/TSC2 -| RHEB
  RHEB -> MTOR
  RHOA/105881031 [RHOA] -> PLD1/PLD2
  ARF1/ARF6/105863667 [ARF1_2] -> PLD1/PLD2
  PDGFA group (PDGFA, PDGFB, PDGFD, PDGFC) -> EGFR group
  KITLG -> EGFR group
  INS -> EGFR group
  PLCG1/PLCG2 -> D-myo-Inositol 1,4,5-trisphosphate; Diacylglycerol
  Diacylglycerol -> PRKCA
  PRKCA -> PLD1/PLD2
  F2 -> AGTR1 group (AGTR1, F2R, GRM1, GRM2, GRM3, GRM4, GRM5, GRM6, GRM7, GRM8, AVPR1A, AVPR1B, AVPR2, LPAR1, LPAR2, LPAR3, LPAR4, LPAR5, LPAR6, PTGFR, CXCR1, CXCR2, 105857650 [CXCR2], 105857653 [CXCR2], 105857711 [CXCR2])
  AGTR1 group -> PLCB1 group (PLCB1, PLCB2, PLCB3, PLCB4) (indirect effect)
  AGTR1 group -> GNA12; GNA13; GNAS/105874520 [GNAS]
  GNA12 -> PTK2B
  PTK2B -> RHOA/105881031 [RHOA]
  PLCB1 group -> Diacylglycerol
  GNAS/105874520 [GNAS] -> ADCY1 group (ADCY1, ADCY2, ADCY3, ADCY4, ADCY5, ADCY6, ADCY7, ADCY8, ADCY9)
  ADCY1 group -> 3',5'-Cyclic AMP
  3',5'-Cyclic AMP -> RAPGEF3/RAPGEF4
  RAPGEF3/RAPGEF4 -> RRAS/RRAS2
  RRAS/RRAS2 -> PLD1/PLD2
  GNA13 -> PIK3CG/PIK3R5/PIK3R6
  PIK3CG/PIK3R5/PIK3R6 -> Phosphatidylinositol-3,4,5-trisphosphate
  Phosphatidylinositol-3,4,5-trisphosphate -> CYTH2 group (CYTH2, CYTH1, CYTH3, CYTH4)
  CYTH2 group -> ARF1/105863667 [ARF1_2]
  ARF1/105863667 [ARF1_2] -> PLD1/PLD2
  AGT -> AGTR1 group
  105862892 [IGH]/105883149 [IGH] -> FCER1A/MS4A2/FCER1G
  FCER1A/MS4A2/FCER1G -> FYN; SYK
  FYN -> GAB2/105858786 [GAB2] (phosphorylation)
  GAB2/105858786 [GAB2] -> PIK3CA group
  SYK -> GAB2/105858786 [GAB2] (phosphorylation)
  AVP -> AGTR1 group
  Prostaglandin F2alpha -> AGTR1 group
  1-Acyl-sn-glycerol 3-phosphate -> AGTR1 group
  L-Glutamate -> AGTR1 group
  CXCL8 -> AGTR1 group

## Genes
  PIP5K1B (105855772): phosphatidylinositol 4-phosphate 5-kinase type-1 beta isoform X1 [K00889; EC 2.7.1.68]
  PIP5K1A (105873022): phosphatidylinositol 4-phosphate 5-kinase type-1 alpha isoform X1 [K00889; EC 2.7.1.68]
  PIP5K1C (105873950): phosphatidylinositol 4-phosphate 5-kinase type-1 gamma isoform X1 [K00889; EC 2.7.1.68]
  DGKE (105858315): diacylglycerol kinase epsilon isoform X1 [K00901; EC 2.7.1.107]
  DGKB (105858661): diacylglycerol kinase beta isoform X1 [K00901; EC 2.7.1.107]
  DGKI (105860183): LOW QUALITY PROTEIN: diacylglycerol kinase iota [K00901; EC 2.7.1.107]
  DGKA (105864915): diacylglycerol kinase alpha [K00901; EC 2.7.1.107]
  DGKH (105866228): diacylglycerol kinase eta [K00901; EC 2.7.1.107]
  DGKK (105867158): diacylglycerol kinase kappa [K00901; EC 2.7.1.107]
  DGKQ (105881658): diacylglycerol kinase theta isoform X1 [K00901; EC 2.7.1.107]
  DGKG (105885066): diacylglycerol kinase gamma isoform X1 [K00901; EC 2.7.1.107]
  DGKZ (105885165): diacylglycerol kinase zeta isoform X1 [K00901; EC 2.7.1.107]
  DGKD (105886136): diacylglycerol kinase delta isoform X1 [K00901; EC 2.7.1.107]
  PIK3CA (105855821): phosphatidylinositol 4,5-bisphosphate 3-kinase catalytic subunit alpha isoform isoform X1 [K00922; EC 2.7.1.153]
  PIK3CB (105862660): phosphatidylinositol 4,5-bisphosphate 3-kinase catalytic subunit beta isoform isoform X1 [K00922; EC 2.7.1.153]
  PIK3CD (105886063): phosphatidylinositol 4,5-bisphosphate 3-kinase catalytic subunit delta isoform isoform X1 [K00922; EC 2.7.1.153]
  PLPP2 (105860849): phospholipid phosphatase 2 isoform X1 [K01080; EC 3.1.3.4, 3.1.3.113, 3.1.3.114, 3.1.3.115]
  105869677: phospholipid phosphatase [K01080; EC 3.1.3.4, 3.1.3.113, 3.1.3.114, 3.1.3.115]
  PLPP1 (105877296): phospholipid phosphatase 1 isoform X1 [K01080; EC 3.1.3.4, 3.1.3.113, 3.1.3.114, 3.1.3.115]
  PLPP3 (105882571): phospholipid phosphatase 3 [K01080; EC 3.1.3.4, 3.1.3.113, 3.1.3.114, 3.1.3.115]
  PLD1 (105855425): phospholipase D1 isoform X1 [K01115; EC 3.1.4.4]
  PLD2 (105879268): phospholipase D2 isoform X1 [K01115; EC 3.1.4.4]
  PLCG1 (105865830): 1-phosphatidylinositol 4,5-bisphosphate phosphodiesterase gamma-1 isoform X1 [K01116; EC 3.1.4.11]
  F2 (105885009): prothrombin [K01313; EC 3.4.21.5]
  DNM3 (105871673): dynamin-3 isoform X1 [K01528; EC 3.6.5.5]
  DNM1 (105875245): dynamin-1 isoform X1 [K01528; EC 3.6.5.5]
  PIK3R2 (105855026): phosphatidylinositol 3-kinase regulatory subunit beta [K02649]
  PIK3R3 (105877483): phosphatidylinositol 3-kinase regulatory subunit gamma isoform X1 [K02649]
  PIK3R1 (105881219): phosphatidylinositol 3-kinase regulatory subunit alpha isoform X1 [K02649]
  PRKCA (105861618): protein kinase C alpha type isoform X1 [K02677; EC 2.7.11.13]
  HRAS (105874032): GTPase HRas [K02833]
  SOS2 (105867678): son of sevenless homolog 2 [K03099]
  SOS1 (105884529): son of sevenless homolog 1 [K03099]
  F2R (105856532): proteinase-activated receptor 1 [K03914]
  AGTR1 (105881238): type-1 angiotensin II receptor [K04166]
  CXCR1 (105857710): C-X-C chemokine receptor type 1 [K04175]
  AVPR1A (105880957): vasopressin V1a receptor [K04226]
  AVPR1B (105869309): vasopressin V1b receptor [K04227]
  AVPR2 (105867320): vasopressin V2 receptor isoform X1 [K04228]
  PTGFR (105883845): prostaglandin F2-alpha receptor isoform X1 [K04262]
  LPAR6 (105855965): lysophosphatidic acid receptor 6 [K04273]
  LPAR4 (105866144): lysophosphatidic acid receptor 4 [K04275]
  LPAR1 (105855669): lysophosphatidic acid receptor 1 isoform X1 [K04289]
  LPAR2 (105858360): lysophosphatidic acid receptor 2 [K04291]
  LPAR3 (105861800): lysophosphatidic acid receptor 3 isoform X1 [K04294]
  GNA12 (105868406): guanine nucleotide-binding protein subunit alpha-12 isoform X1 [K04346]
  RAPGEF4 (105880732): rap guanine nucleotide exchange factor 4 isoform X1 [K04351]
  EGF (105872305): LOW QUALITY PROTEIN: pro-epidermal growth factor [K04357]
  PDGFA (105868355): platelet-derived growth factor subunit A isoform X1 [K04359]
  EGFR (105877217): epidermal growth factor receptor isoform X1 [K04361; EC 2.7.10.1]
  PDGFRA (105867837): LOW QUALITY PROTEIN: platelet-derived growth factor receptor alpha [K04363; EC 2.7.10.1]
  GRB2 (105878936): growth factor receptor-bound protein 2 [K04364]
  RAF1 (105882676): RAF proto-oncogene serine/threonine-protein kinase isoform X1 [K04366; EC 2.7.11.1]
  MAP2K1 (105868083): dual specificity mitogen-activated protein kinase kinase 1 [K04368; EC 2.7.12.2]
  MAP2K2 (105873938): dual specificity mitogen-activated protein kinase kinase 2 [K04369; EC 2.7.12.2]
  MAPK6 (105870697): mitogen-activated protein kinase 1/3 [K04371; EC 2.7.11.24]
  MAPK3 (105871124): mitogen-activated protein kinase 3 [K04371; EC 2.7.11.24]
  MAPK1 (105877796): mitogen-activated protein kinase 1 [K04371; EC 2.7.11.24]
  AKT1 (105861093): RAC-alpha serine/threonine-protein kinase isoform X1 [K04456; EC 2.7.11.1]
  AKT3 (105863738): RAC-gamma serine/threonine-protein kinase isoform X1 [K04456; EC 2.7.11.1]
  AKT2 (105876768): RAC-beta serine/threonine-protein kinase isoform X1 [K04456; EC 2.7.11.1]
  RHOA (105874961): transforming protein RhoA [K04513]
  105881031: transforming protein RhoA-like isoform X1 [K04513]
  INS (105859822): insulin [K04526]
  INSR (105869687): insulin receptor [K04527; EC 2.7.10.1]
  GRM1 (105864337): metabotropic glutamate receptor 1 [K04603]
  GRM5 (105860421): metabotropic glutamate receptor 5 isoform X1 [K04604]
  GRM2 (105875025): metabotropic glutamate receptor 2 isoform X1 [K04605]
  GRM3 (105879357): metabotropic glutamate receptor 3 isoform X1 [K04606]
  GRM4 (105861416): metabotropic glutamate receptor 4 isoform X1 [K04607]
  GRM6 (105885212): metabotropic glutamate receptor 6 isoform X1 [K04608]
  GRM7 (105869387): metabotropic glutamate receptor 7 isoform X3 [K04609]
  GRM8 (105884824): metabotropic glutamate receptor 8 isoform X1 [K04610]
  GNAS (105874518): guanine nucleotide-binding protein G(s) subunit alpha [K04632]
  105874520: guanine nucleotide-binding protein G(s) subunit alpha [K04632]
  GNA13 (105861706): guanine nucleotide-binding protein subunit alpha-13 [K04639]
  SPHK2 (105865659): sphingosine kinase 2 isoform X1 [K04718; EC 2.7.1.91]
  SPHK1 (105878971): sphingosine kinase 1 isoform X1 [K04718; EC 2.7.1.91]
  105857650: C-X-C chemokine receptor type 2-like [K05050]
  105857653: C-X-C chemokine receptor type 2-like [K05050]
  105857711: C-X-C chemokine receptor type 2-like [K05050]
  CXCR2 (105857712): C-X-C chemokine receptor type 2 [K05050]
  PDGFRB (105858450): platelet-derived growth factor receptor beta [K05089; EC 2.7.10.1]
  KIT (105867869): mast/stem cell growth factor receptor Kit isoform X1 [K05091; EC 2.7.10.1]
  AVP (105866123): vasopressin-neurophysin 2-copeptin [K05242]
  PDGFD (105874557): platelet-derived growth factor D isoform X1 [K05450]
  PDGFC (105881767): platelet-derived growth factor C isoform X1 [K05450]
  KITLG (105867609): kit ligand isoform X1 [K05461]
  FYN (105864918): tyrosine-protein kinase Fyn isoform X1 [K05703; EC 2.7.10.2]
  SYK (105876181): tyrosine-protein kinase SYK isoform X1 [K05855; EC 2.7.10.2]
  PLCB1 (105861219): 1-phosphatidylinositol 4,5-bisphosphate phosphodiesterase beta-1 [K05858; EC 3.1.4.11]
  PLCB2 (105872433): 1-phosphatidylinositol 4,5-bisphosphate phosphodiesterase beta-2 isoform X1 [K05858; EC 3.1.4.11]
  PLCB3 (105878468): 1-phosphatidylinositol 4,5-bisphosphate phosphodiesterase beta-3 [K05858; EC 3.1.4.11]
  PLCB4 (105880040): 1-phosphatidylinositol 4,5-bisphosphate phosphodiesterase beta-4 [K05858; EC 3.1.4.11]
  PLCG2 (105859475): 1-phosphatidylinositol 4,5-bisphosphate phosphodiesterase gamma-2 [K05859; EC 3.1.4.11]
  PTK2B (105877126): protein-tyrosine kinase 2-beta isoform X1 [K05871; EC 2.7.10.2]
  SHC1 (105873192): SHC-transforming protein 1 isoform X1 [K06279]
  105862892: uncharacterized protein LOC105862892 [K06856]
  105883149: uncharacterized protein LOC105883149 [K06856]
  MTOR (105886039): serine/threonine-protein kinase mTOR isoform X1 [K07203; EC 2.7.11.1]
  TSC1 (105859868): hamartin isoform X1 [K07206]
  TSC2 (105859584): tuberin isoform X1 [K07207]
  RHEB (105883192): GTP-binding protein Rheb isoform X1 [K07208]
  PTPN11 (105878675): tyrosine-protein phosphatase non-receptor type 11 isoform X1 [K07293; EC 3.1.3.48]
  KRAS (105857286): GTPase KRas isoform X1 [K07827]
  NRAS (105878710): GTPase NRas [K07828]
  RRAS (105865643): ras-related protein R-Ras isoform X1 [K07829]
  RRAS2 (105880000): ras-related protein R-Ras2 [K07830]
  MRAS (105862669): ras-related protein M-Ras isoform X1 [K07831]
  RALA (105864404): ras-related protein Ral-A [K07834]
  RALB (105863023): ras-related protein Ral-B [K07835]
  105863667: ADP-ribosylation factor 2-like isoform X1 [K07937]
  ARF1 (105878829): ADP-ribosylation factor 1 [K07937]
  ARF6 (105867717): ADP-ribosylation factor 6 [K07941]
  FCER1G (105873550): high affinity immunoglobulin epsilon receptor subunit gamma [K07983]
  RAPGEF3 (105864995): rap guanine nucleotide exchange factor 3 isoform X1 [K08014]
  ADCY1 (105870668): LOW QUALITY PROTEIN: adenylate cyclase type 1 [K08041; EC 4.6.1.1]
  ADCY2 (105859934): adenylate cyclase type 2 [K08042; EC 4.6.1.1]
  ADCY3 (105884349): adenylate cyclase type 3 [K08043; EC 4.6.1.1]
  ADCY4 (105866617): adenylate cyclase type 4 isoform X1 [K08044; EC 4.6.1.1]
  ADCY5 (105879870): LOW QUALITY PROTEIN: adenylate cyclase type 5 [K08045; EC 4.6.1.1]
  ADCY6 (105867497): adenylate cyclase type 6 isoform X1 [K08046; EC 4.6.1.1]
  ADCY7 (105884745): adenylate cyclase type 7 isoform X1 [K08047; EC 4.6.1.1]
  ADCY8 (105882731): adenylate cyclase type 8 isoform X1 [K08048; EC 4.6.1.1]
  ADCY9 (105859653): adenylate cyclase type 9 isoform X2 [K08049; EC 4.6.1.1]
  FCER1A (105864460): high affinity immunoglobulin epsilon receptor subunit alpha [K08089]
  MS4A2 (105867215): high affinity immunoglobulin epsilon receptor subunit beta [K08090]
  105858786: GRB2-associated-binding protein 2 [K08091]
  GAB2 (105860076): GRB2-associated-binding protein 2 [K08091]
  LPAR5 (105869026): lysophosphatidic acid receptor 5 isoform X1 [K08390]
  RALGDS (105859871): ral guanine nucleotide dissociation stimulator isoform X1 [K08732]
  GAB1 (105881860): GRB2-associated-binding protein 1 isoform X1 [K09593]
  AGT (105856439): angiotensinogen [K09821]
  CXCL8 (105860250): interleukin-8 [K10030]
  AGPAT1 (105858152): 1-acyl-sn-glycerol-3-phosphate acyltransferase alpha isoform X1 [K13509; EC 2.3.1.51]
  AGPAT2 (105880741): 1-acyl-sn-glycerol-3-phosphate acyltransferase beta [K13509; EC 2.3.1.51]
  AGPAT4 (105868595): 1-acyl-sn-glycerol-3-phosphate acyltransferase delta [K13523; EC 2.3.1.51, 2.3.1.-]
  AGPAT3 (105879101): 1-acyl-sn-glycerol-3-phosphate acyltransferase gamma [K13523; EC 2.3.1.51, 2.3.1.-]
  PLA2G4A (105855508): cytosolic phospholipase A2 [K16342; EC 3.1.1.4]
  PLA2G4B (105872489): cytosolic phospholipase A2 beta [K16342; EC 3.1.1.4]
  PLA2G4E (105872491): cytosolic phospholipase A2 epsilon isoform X1 [K16342; EC 3.1.1.4]
  PLA2G4F (105872495): cytosolic phospholipase A2 zeta [K16342; EC 3.1.1.4]
  PLA2G4D (105872576): cytosolic phospholipase A2 delta [K16342; EC 3.1.1.4]
  PDGFB (105858625): platelet-derived growth factor subunit B isoform X1 [K17386]
  SHC2 (105860825): SHC-transforming protein 2 isoform X1 [K17447]
  SHC3 (105876163): SHC-transforming protein 3 isoform X1 [K17448]
  SHC4 (105870730): SHC-transforming protein 4 isoform X1 [K17449]
  CYTH2 (105865640): cytohesin-2 isoform X1 [K18441]
  CYTH1 (105866721): cytohesin-1 isoform X1 [K18441]
  CYTH3 (105868248): cytohesin-3 [K18441]
  CYTH4 (105883745): cytohesin-4 isoform X1 [K18441]
  AGPAT5 (105881504): 1-acyl-sn-glycerol-3-phosphate acyltransferase epsilon [K19007; EC 2.3.1.51]
  PIK3CG (105861083): phosphatidylinositol 4,5-bisphosphate 3-kinase catalytic subunit gamma isoform isoform X1 [K21289; EC 2.7.1.153]
  PIK3R5 (105876974): phosphoinositide 3-kinase regulatory subunit 5 [K21290]
  PIK3R6 (105876981): phosphoinositide 3-kinase regulatory subunit 6 isoform X1 [K21290]
  DNM2 (105885577): dynamin-2 isoform X1 [K23484; EC 3.6.5.5]
